Organism: Mixia osmundae IAM 14324. Proteins placed by automatic annotation (unreviewed entries).

Sub-pathway: S-adenosyl-L-methionine from L-methionine
Step 1 of 1: methionine adenosyltransferase (EC 2.5.1.6). Genes: Mo01450 (E5Q_01450, G7DWA8)
  L-methionine + ATP + H2O = S-adenosyl-L-methionine + phosphate + diphosphate [RHEA:21080]

Not placed at a step:
Other members. Genes: Mo06266 (E5Q_06266, G7E8U7)

Pathway: S-adenosyl-L-methionine biosynthesis (amino-acid biosynthesis) in Mixia osmundae IAM 14324.
